Organism: Solanum lycopersicum
Source: MapMan bin assignment (MapMan store resource 539)

Genes assigned to this bin (2):
- LOC101244113 (alpha-glucan phosphorylase, H isozyme)
- LOC101261874 (uncharacterized LOC101261874)

MapMan bin: Carbohydrate metabolism > starch metabolism > degradation > maltose metabolism > cytosolic alpha-glucan phosphorylase
Identifier: 3.2.3.5.2
Parent bin: Carbohydrate metabolism > starch metabolism > degradation > maltose metabolism
